Lysosome - Salvelinus namaycush (lake trout)
KEGG pathway snh04142
Organism: Salvelinus namaycush (lake trout) (Eukaryotes > Animals > Fishes > other Teleostei)
Derived from the reference map by orthology, which does not show that the pathway is active here.
Class: Cellular Processes > Transport and catabolism

[Genes]
- 120058337: 1-phosphatidylinositol 3-phosphate 5-kinase-like isoform X1 [K00921; EC 2.7.1.150]
- 120064223: 1-phosphatidylinositol 3-phosphate 5-kinase-like isoform X1 [K00921; EC 2.7.1.150]
- 120029625: lysosomal acid lipase/cholesteryl ester hydrolase-like [K01052; EC 3.1.1.13]
- lipf (120046141): gastric triacylglycerol lipase [K01052; EC 3.1.1.13]
- ppt1 (120022176): palmitoyl-protein thioesterase 1 [K01074; EC 3.1.2.22]
- 120022656: lysosomal thioesterase PPT2-A-like [K01074; EC 3.1.2.22]
- 120026877: palmitoyl-protein thioesterase 1-like isoform X1 [K01074; EC 3.1.2.22]
- 120027186: lysosomal thioesterase PPT2-A-like [K01074; EC 3.1.2.22]
- 120031094: lysosomal thioesterase PPT2-A-like [K01074; EC 3.1.2.22]
- nagpa (120048429): N-acetylglucosamine-1-phosphodiester alpha-N-acetylglucosaminidase [K01125; EC 3.1.4.45]
- 120025054: N-acetylgalactosamine-6-sulfatase-like [K01132; EC 3.1.6.4]
- galns (120046281): N-acetylgalactosamine-6-sulfatase [K01132; EC 3.1.6.4]
- arsa (120060619): arylsulfatase A [K01134; EC 3.1.6.8]
- arsb (120021268): arylsulfatase B [K01135; EC 3.1.6.12]
- 120062503: iduronate 2-sulfatase-like [K01136; EC 3.1.6.13]
- gnsb (120025706): glucosamine (N-acetyl)-6-sulfatase (Sanfilippo disease IIID), b [K01137; EC 3.1.6.14]
- 120031287: deoxyribonuclease-2-alpha-like [K01158; EC 3.1.22.1]
- 120022463: sialidase-1-like [K01186; EC 3.2.1.18]
- gla (120047992): alpha-galactosidase A [K01189; EC 3.2.1.22]
- manba (120059800): beta-mannosidase [K01192; EC 3.2.1.25]
- 120032715: beta-glucuronidase-like [K01195; EC 3.2.1.31]
- 120056817: beta-glucuronidase-like [K01195; EC 3.2.1.31]
- 120020396: hyaluronidase-1-like [K01197; EC 3.2.1.35]
- 120031808: hyaluronidase PH-20-like [K01197; EC 3.2.1.35]
- 120051765: hyaluronidase-5-like [K01197; EC 3.2.1.35]
- 120051771: hyaluronidase-4-like [K01197; EC 3.2.1.35]
- si:dkey-72l14.3 (120058724): glyco_hydro_56 domain-containing protein [K01197; EC 3.2.1.35]
- 120058998: hyaluronidase-2-like [K01197; EC 3.2.1.35]
- hyal3 (120061276): hyaluronidase-3 isoform X1 [K01197; EC 3.2.1.35]
- 120063780: hyaluronidase-2-like [K01197; EC 3.2.1.35]
- 120065372: hyaluronidase-2-like [K01197; EC 3.2.1.35]
- 120065624: hyaluronidase-2-like [K01197; EC 3.2.1.35]
- 120066579: hyaluronidase-5-like [K01197; EC 3.2.1.35]
- 120066581: hyaluronidase-4-like [K01197; EC 3.2.1.35]
- 120066582: hyaluronidase-like [K01197; EC 3.2.1.35]
- gba1 (120048680): lysosomal acid glucosylceramidase isoform X1 [K01201; EC 3.2.1.45]
- 120048861: lysosomal acid glucosylceramidase-like isoform X1 [K01201; EC 3.2.1.45]
- galcb (120060472): galactocerebrosidase isoform X1 [K01202; EC 3.2.1.46]
- 120024125: alpha-N-acetylgalactosaminidase-like [K01204; EC 3.2.1.49]
- 120047526: alpha-N-acetylgalactosaminidase-like [K01204; EC 3.2.1.49]
- naglu (120046308): alpha-N-acetylglucosaminidase [K01205; EC 3.2.1.50]
- fuca2 (120060514): plasma alpha-L-fucosidase [K01206; EC 3.2.1.51]
- idua (120063249): alpha-L-iduronidase [K01217; EC 3.2.1.76]
- 120028730: dipeptidyl peptidase 1-like [K01275; EC 3.4.14.1]
- 120036499: dipeptidyl peptidase 1-like [K01275; EC 3.4.14.1]
- tpp1 (120023225): tripeptidyl-peptidase 1 [K01279; EC 3.4.14.9]
- ctsbb (120019037): cathepsin Bb [K01363; EC 3.4.22.1]
- 120023623: cathepsin B-like [K01363; EC 3.4.22.1]
- 120060518: cathepsin B-like [K01363; EC 3.4.22.1]
- 120022490: procathepsin L-like [K01365; EC 3.4.22.15]
- 120022501: procathepsin L-like [K01365; EC 3.4.22.15]
- ctsl.1 (120023351): cathepsin L.1 [K01365; EC 3.4.22.15]
- 120025862: procathepsin L-like [K01365; EC 3.4.22.15]
- 120025890: procathepsin L-like [K01365; EC 3.4.22.15]
- 120025908: procathepsin L-like [K01365; EC 3.4.22.15]
- 120025910: procathepsin L-like [K01365; EC 3.4.22.15]
- 120026072: procathepsin L-like [K01365; EC 3.4.22.15]
- 120026073: procathepsin L-like isoform X1 [K01365; EC 3.4.22.15]
- 120026330: procathepsin L-like [K01365; EC 3.4.22.15]
- 120039960: procathepsin L-like [K01365; EC 3.4.22.15]
- 120044943: procathepsin L-like [K01365; EC 3.4.22.15]
- cts12 (120052063): procathepsin L [K01365; EC 3.4.22.15]
- 120060106: procathepsin L-like [K01365; EC 3.4.22.15]
- 120024924: pro-cathepsin H-like isoform X1 [K01366; EC 3.4.22.16]
- ctsh (120066687): pro-cathepsin H [K01366; EC 3.4.22.16]
- 120031296: cathepsin S-like [K01368; EC 3.4.22.27]
- 120048417: cathepsin S-like [K01368; EC 3.4.22.27]
- lgmn (120022957): legumain [K01369; EC 3.4.22.34]
- 120031339: cathepsin K-like [K01371; EC 3.4.22.38]
- ctsk (120048416): cathepsin K [K01371; EC 3.4.22.38]
- 120047957: cathepsin F-like [K01373; EC 3.4.22.41]
- 120062446: cathepsin F-like isoform X1 [K01373; EC 3.4.22.41]
- ctso (120048034): cathepsin O isoform X1 [K01374; EC 3.4.22.42]
- 120034184: cathepsin D-like [K01379; EC 3.4.23.5]
- 120034537: cathepsin D-like [K01379; EC 3.4.23.5]
- 120037872: cathepsin D-like isoform X1 [K01379; EC 3.4.23.5]
- 120037903: cathepsin D-like [K01379; EC 3.4.23.5]
- 120051757: cathepsin D-like [K01379; EC 3.4.23.5]
- nots (120032108): nothepsin [K01382; EC 3.4.23.34]
- zgc:153169 (120045616): N(4)-(Beta-N-acetylglucosaminyl)-L-asparaginase isoform X1 [K01444; EC 3.5.1.26]
- aga (120048036): N(4)-(beta-N-acetylglucosaminyl)-L-asparaginase [K01444; EC 3.5.1.26]
- 120018796: N-sulphoglucosamine sulphohydrolase-like isoform X1 [K01565; EC 3.10.1.1]
- 120018827: N-sulphoglucosamine sulphohydrolase-like isoform X1 [K01565; EC 3.10.1.1]
- 120021512: V-type proton ATPase catalytic subunit A-like [K02145; EC 7.1.2.2]
- atp6v1ab (120027861): V-type proton ATPase catalytic subunit A [K02145; EC 7.1.2.2]
- 120050966: V-type proton ATPase catalytic subunit A [K02145; EC 7.1.2.2]
- 120057295: V-type proton ATPase catalytic subunit A-like [K02145; EC 7.1.2.2]
- 120035280: V-type proton ATPase subunit d 1 [K02146]
- 120035842: V-type proton ATPase subunit d 1 [K02146]
- 120055485: V-type proton ATPase subunit d 1-like [K02146]
- atp6v1b2a (120017614): V-type proton ATPase subunit B, kidney isoform [K02147]
- atp6v1b2b (120021871): V-type proton ATPase subunit B, brain isoform [K02147]
- 120046543: V-type proton ATPase subunit B, brain isoform-like [K02147]
- 120030876: V-type proton ATPase subunit C 1-A [K02148]
- 120047669: V-type proton ATPase subunit C 1-A [K02148]
- 120019176: V-type proton ATPase subunit D-like [K02149]
- 120024048: V-type proton ATPase subunit D [K02149]
- 120031941: V-type proton ATPase subunit E 1-like [K02150]
- 120042012: V-type proton ATPase subunit E 1-like [K02150]
- 120049363: V-type proton ATPase subunit E 1-like [K02150]
- 120031976: V-type proton ATPase subunit F-like [K02151]
- 120049859: V-type proton ATPase subunit F [K02151]
- 120021511: V-type proton ATPase subunit G 1-like [K02152]
- 120026252: V-type proton ATPase subunit G 1-like [K02152]
- atp6v0e2 (120032896): ATPase H+ transporting V0 subunit e2 [K02153]
- 120034929: V-type proton ATPase subunit e 1-like [K02153]
- 120040354: V-type proton ATPase subunit e 1-like [K02153]
- 120056858: V-type proton ATPase subunit e 1-like [K02153]
- 120021317: V-type proton ATPase 116 kDa subunit a2-like isoform X1 [K02154]
- 120025668: V-type proton ATPase 116 kDa subunit a2-like [K02154]
- 120026440: V-type proton ATPase 116 kDa subunit a2-like [K02154]
- si:ch73-173p19.2 (120027887): V-type proton ATPase 116 kDa subunit a1 [K02154]
- 120034052: V-type proton ATPase 116 kDa subunit a1-like isoform X1 [K02154]
- tcirg1a (120035105): V-type proton ATPase 116 kDa subunit a3 [K02154]
- 120035957: V-type proton ATPase 116 kDa subunit a1-like isoform X1 [K02154]
- 120046305: V-type proton ATPase 116 kDa subunit a1-like isoform X1 [K02154]
- 120048160: V-type proton ATPase 116 kDa subunit a3-like isoform X1 [K02154]
- 120062371: V-type proton ATPase 116 kDa subunit a3-like [K02154]
- 120063012: V-type proton ATPase 116 kDa subunit a2-like isoform X1 [K02154]
- atp6v0ca (120033617): ATPase H+ transporting V0 subunit ca [K02155]
- 120046271: V-type proton ATPase 16 kDa proteolipid subunit-like [K02155]
- 120052748: V-type proton ATPase 16 kDa proteolipid subunit-like [K02155]
- 120060909: V-type proton ATPase 16 kDa proteolipid subunit [K02155]
- 120020359: V-type proton ATPase 21 kDa proteolipid subunit [K03661]
- 120055876: V-type proton ATPase 21 kDa proteolipid subunit [K03661]
- 120036217: V-type proton ATPase subunit S1-like [K03662]
- 120037701: V-type proton ATPase subunit S1-like [K03662]
- 120059153: V-type proton ATPase subunit S1-like [K03662]
- 120061077: V-type proton ATPase subunit S1-like [K03662]
- lamtor3 (120023714): ragulator complex protein LAMTOR3 [K04370]
- cltb (120047840): clathrin light chain B [K04645]
- 120062573: clathrin light chain B [K04645]
- 120018143: clathrin heavy chain 1-like [K04646]
- 120039011: clathrin heavy chain 1-like [K04646]
- mcoln2 (120054586): mucolipin 2 [K04993]
- mcoln3a (120020648): mucolipin 3 [K04994]
- mcoln3b (120054556): mucolipin 3 [K04994]
- tlr3 (120052872): toll-like receptor 3 [K05401]
- tlr7 (120058137): toll-like receptor 7 [K05404]
- tlr9 (120061447): toll-like receptor 7 [K05404]
- abca2 (120051532): ATP-binding cassette sub-family A member 2 [K05642]
- 120063278: ATP-binding cassette sub-family A member 2-like isoform X1 [K05642]
- abca5 (120046686): ATP-binding cassette sub-family A member 5 [K05648]
- abcb9 (120055040): ATP-binding cassette sub-family B member 9 [K05656]
- 120062784: LOW QUALITY PROTEIN: ATP-binding cassette sub-family B member 9-like [K05656]
- 120053829: phospholipase A2 group XV-like [K06129; EC 3.1.1.5]
- 120066182: phospholipase A2 group XV-like [K06129; EC 3.1.1.5]
- 120033968: CD151 antigen-like [K06497]
- 120059251: CD63 antigen-like [K06497]
- 120061118: CD63 antigen-like [K06497]
- si:ch211-212k18.7 (120049554): macrosialin [K06501]
- 120039471: lysosome-associated membrane glycoprotein 1-like [K06528]
- 120041292: lysosome-associated membrane glycoprotein 1-like [K06528]
- 120058503: lysosome-associated membrane glycoprotein 1-like [K06528]
- lamp2 (120062225): lysosome-associated membrane glycoprotein 2 isoform X1 [K06528]
- 120064319: lysosome-associated membrane glycoprotein 1-like [K06528]
- 120019474: sialomucin core protein 24-like [K06546]
- 120024041: sialomucin core protein 24-like isoform X1 [K06546]
- 120052535: lysosome-associated membrane glycoprotein 3-like [K06562]
- 120054498: lysosome-associated membrane glycoprotein 3-like [K06562]
- 120019294: cation-independent mannose-6-phosphate receptor-like [K06564]
- 120024337: cation-independent mannose-6-phosphate receptor-like [K06564]
- mtor (120059396): serine/threonine-protein kinase mTOR isoform X1 [K07203; EC 2.7.11.1]
- 120032502: regulatory-associated protein of mTOR-like [K07204]
- 120066011: regulatory-associated protein of mTOR-like isoform X1 [K07204]
- 120021230: ras-related protein Rab-7a-like [K07897; EC 3.6.5.2]
- 120025782: ras-related protein rab7-like [K07897; EC 3.6.5.2]
- 120060502: ras-related protein rab7 [K07897; EC 3.6.5.2]
- 120061378: ras-related protein rab7-like [K07897; EC 3.6.5.2]
- 120063224: ras-related protein Rab-7a-like isoform X1 [K07897; EC 3.6.5.2]
- 120065088: ras-related protein rab7-like [K07897; EC 3.6.5.2]
- 120065205: ras-related protein rab7-like isoform X1 [K07897; EC 3.6.5.2]
- 120024430: ADP-ribosylation factor-like protein 8B-A [K07955]
- 120063053: ADP-ribosylation factor-like protein 8A [K07955]
- slc2a6 (120053937): solute carrier family 2, facilitated glucose transporter member 6 [K08144]
- 120032069: N-acetylglucosamine-1-phosphotransferase subunits alpha/beta-like [K08239; EC 2.7.8.17]
- 120049940: N-acetylglucosamine-1-phosphotransferase subunits alpha/beta-like isoform X1 [K08239; EC 2.7.8.17]
- mlst8 (120029567): target of rapamycin complex subunit lst8 isoform X1 [K08266]
- 120022254: biogenesis of lysosome-related organelles complex 1 subunit 4-like isoform X1 [K08366]
- 120026979: biogenesis of lysosome-related organelles complex 1 subunit 4-like [K08366]
- snap29 (120063020): synaptosomal-associated protein 29 [K08509]
- vamp7 (120035864): vesicle-associated membrane protein 7 [K08515]
- 120055686: cathepsin Z [K08568; EC 3.4.18.1]
- 120062241: cathepsin Z-like [K08568; EC 3.4.18.1]
- 120065246: cathepsin Z-like [K08568; EC 3.4.18.1]
- 120059049: transcription factor E3-like isoform X1 [K09105]
- 120060206: transcription factor E3-like [K09105]
- 120065061: transcription factor E3-like isoform X1 [K09105]
- 120024855: microphthalmia-associated transcription factor-like [K09455]
- 120059203: microphthalmia-associated transcription factor-like [K09455]
- 120060698: microphthalmia-associated transcription factor-like [K09455]
- 120065681: microphthalmia-associated transcription factor-like isoform X1 [K09455]
- gnptg (120046249): N-acetylglucosamine-1-phosphate transferase, gamma subunit [K10087]
- m6pr (120031047): cation-dependent mannose-6-phosphate receptor isoform X1 [K10089]
- 120048701: cation-dependent mannose-6-phosphate receptor-like [K10089]
- 120021740: toll-like receptor 8 [K10170]
- 120026365: toll-like receptor 8 [K10170]
- 120058003: toll-like receptor 8 [K10170]
- 120064357: toll-like receptor 8 [K10170]
- si:dkey-192p21.6 (120017385): heparan-alpha-glucosaminide N-acetyltransferase [K10532; EC 2.3.1.78]
- 120051719: heparan-alpha-glucosaminide N-acetyltransferase-like isoform X1 [K10532; EC 2.3.1.78]
- 120052312: heparan-alpha-glucosaminide N-acetyltransferase-like isoform X1 [K10532; EC 2.3.1.78]
- telo2 (120060876): telomere length regulation protein TEL2 homolog isoform X1 [K11137]
- 120030785: AP-2 complex subunit beta-1 [K11825]
- ap2b1 (120057018): AP-2 complex subunit beta-1 [K11825]
- 120020465: AP-2 complex subunit mu-A isoform X1 [K11826]
- 120029113: AP-2 complex subunit mu isoform X1 [K11826]
- ap2s1 (120018401): AP-2 complex subunit sigma-1 [K11827]
- 120028760: AP-2 complex subunit sigma-1 [K11827]
- slc17a5 (120017636): sialin [K12301]
- si:ch1073-513e17.1 (120022170): sialin isoform X1 [K12301]
- 120063216: ectonucleoside triphosphate diphosphohydrolase 4-like [K12305; EC 3.6.1.6]
- 120066754: ectonucleoside triphosphate diphosphohydrolase 4-like isoform X3 [K12305; EC 3.6.1.6]
- mfsd8 (120049539): major facilitator superfamily domain-containing protein 8 isoform X1 [K12307]
- glb1 (120052855): beta-galactosidase [K12309; EC 3.2.1.23]
- ctbs (120054591): di-N-acetylchitobiase [K12310; EC 3.2.1.-]
- 120018089: lysosomal alpha-mannosidase-like [K12311; EC 3.2.1.24]
- 120018105: lysosomal alpha-mannosidase-like [K12311; EC 3.2.1.24]
- 120039550: lysosomal alpha-glucosidase-like [K12316; EC 3.2.1.20]
- gaa (120041269): lysosomal alpha-glucosidase [K12316; EC 3.2.1.20]
- 120035101: acid ceramidase-like [K12348; EC 3.5.1.23]
- 120052865: acid ceramidase-like [K12348; EC 3.5.1.23]
- smpd1 (120021651): sphingomyelin phosphodiesterase [K12350; EC 3.1.4.12]
- 120020927: beta-hexosaminidase subunit beta-like isoform X1 [K12373; EC 3.2.1.52]
- 120026090: beta-hexosaminidase subunit beta-like isoform X1 [K12373; EC 3.2.1.52]
- 120039940: beta-hexosaminidase subunit alpha-like isoform X1 [K12373; EC 3.2.1.52]
- sftpba (120021313): prosaposin isoform X1 [K12382]
- 120024444: prosaposin-like [K12382]
- 120025593: prosaposin-like [K12382]
- 120029707: prosaposin-like isoform X1 [K12382]
- 120046070: prosaposin-like [K12382]
- 120063498: prosaposin-like [K12382]
- 120047864: ganglioside GM2 activator-like [K12383]
- gm2a (120062520): ganglioside GM2 activator [K12383]
- 120020252: NPC intracellular cholesterol transporter 1-like [K12385]
- 120055994: NPC intracellular cholesterol transporter 1-like isoform X1 [K12385]
- 120019589: lysosomal-associated transmembrane protein 4A-like [K12387]
- cln3 (120033052): battenin [K12389]
- cln5 (120064475): ceroid-lipofuscinosis neuronal protein 5 [K12390]
- 120025169: AP-1 complex subunit beta-1 [K12392]
- ap1b1 (120063007): AP-1 complex subunit beta-1 [K12392]
- 120054795: AP-3 complex subunit delta-1-like isoform X1 [K12396]
- 120020959: AP-3 complex subunit beta-1-like [K12397]
- ap4e1 (120052329): AP-4 complex subunit epsilon-1 [K12400]
- ap4m1 (120056532): AP-4 complex subunit mu-1 [K12402]
- ap4s1 (120060438): AP-4 complex subunit sigma-1 [K12403]
- 120025180: lysosomal protective protein-like [K13289; EC 3.4.16.5]
- 120056261: lysosomal protective protein-like [K13289; EC 3.4.16.5]
- ctsa (120065464): lysosomal protective protein [K13289; EC 3.4.16.5]
- 120059883: NPC intracellular cholesterol transporter 2-like [K13443]
- sumf1 (120025405): formylglycine-generating enzyme isoform X1 [K13444; EC 1.8.3.7]
- slc36a4 (120018084): proton-coupled amino acid transporter 4 [K14209]
- 120047852: proton-coupled amino acid transporter 1-like isoform X1 [K14209]
- 120062519: proton-coupled amino acid transporter 1-like [K14209]
- 120027971: tartrate-resistant acid phosphatase type 5-like [K14379; EC 3.1.3.2]
- acp5a (120032940): tartrate-resistant acid phosphatase type 5a [K14379; EC 3.1.3.2]
- acp5b (120050905): tartrate-resistant acid phosphatase type 5b isoform X1 [K14379; EC 3.1.3.2]
- 120025225: lysosomal acid phosphatase-like isoform X1 [K14410; EC 3.1.3.2]
- 120045752: lysosomal acid phosphatase-like [K14410; EC 3.1.3.2]
- 120054536: solute carrier family 15 member 4-like [K14638]
- slc15a4 (120063192): solute carrier family 15 member 4 [K14638]
- slc38a9 (120025457): sodium-coupled neutral amino acid transporter 9 [K14995]
- slc29a1a (120017715): equilibrative nucleoside transporter 1a [K15014]
- 120021283: equilibrative nucleoside transporter 2-like isoform X1 [K15014]
- 120030451: equilibrative nucleoside transporter 2-like [K15014]
- 120045317: equilibrative nucleoside transporter 1-like [K15014]
- slc29a3 (120046069): equilibrative nucleoside transporter 3 [K15014]
- 120046610: equilibrative nucleoside transporter 1-like [K15014]
- 120057318: equilibrative nucleoside transporter 2-like isoform X1 [K15014]
- slc29a1b (120064792): equilibrative nucleoside transporter 1 [K15014]
- 120060754: transcription factor EB [K15590]
- tfeb (120065141): transcription factor EB [K15590]
- 120034221: uncharacterized protein LOC120034221 isoform X1 [K16184]
- 120040292: uncharacterized protein LOC120040292 [K16184]
- rraga (120045100): ras-related GTP-binding protein A [K16185]
- 120026993: ras-related GTP-binding protein C-like [K16186]
- rragca (120031050): ras-related GTP binding Ca [K16186]
- 120048333: ras-related GTP-binding protein C isoform X1 [K16186]
- rragd (120060477): ras-related GTP-binding protein D [K16186]
- lamtor5 (120059044): ragulator complex protein LAMTOR5 [K16344]
- 120061524: ragulator complex protein LAMTOR5-like [K16344]
- 120051850: biogenesis of lysosome-related organelles complex-1 subunit 2-like [K16750]
- 120054903: biogenesis of lysosome-related organelles complex-1 subunit 2-like [K16750]
- 120028252: two pore calcium channel protein 1 [K16896]
- tpcn1 (120063300): two pore calcium channel protein 1 [K16896]
- 120028713: vacuolar protein sorting-associated protein 26B-like [K18466]
- 120046660: vacuolar protein sorting-associated protein 26A [K18466]
- 120046125: vacuolar protein sorting-associated protein 35 isoform X1 [K18468]
- ap5b1 (120060884): AP-5 complex subunit beta-1 [K19022]
- ap5m1 (120023168): AP-5 complex subunit mu-1 [K19023]
- ap5s1 (120023618): AP-5 complex subunit sigma-1 [K19024]
- spg11 (120066083): spatacsin [K19026]
- zfyve26 (120022975): zinc finger FYVE domain-containing protein 26 [K19027]
- litaf (120034063): lipopolysaccharide-induced tumor necrosis factor-alpha factor [K19363]
- 120037718: cell death-inducing p53-target protein 1 homolog [K19363]
- 120021972: SNARE-associated protein Snapin-like [K20002]
- 120052062: oxysterol-binding protein-related protein 1-like [K20174]
- vps11 (120031398): vacuolar protein sorting-associated protein 11 homolog [K20179]
- 120033384: vacuolar protein sorting-associated protein 16 homolog isoform X1 [K20180]
- 120051465: vacuolar protein sorting-associated protein 16 homolog isoform X1 [K20180]
- 120019194: vacuolar protein sorting-associated protein 18 homolog [K20181]
- 120039370: vacuolar protein sorting-associated protein 18 homolog isoform X1 [K20181]
- 120054754: vacuolar protein sorting-associated protein 33A-like [K20182]
- 120062979: vacuolar protein sorting-associated protein 33A [K20182]
- 120022970: vam6/Vps39-like protein [K20183]
- vps39 (120036663): vam6/Vps39-like protein [K20183]
- 120027818: vacuolar protein sorting-associated protein 41 homolog [K20184]
- vps41 (120051142): vacuolar protein sorting-associated protein 41 homolog [K20184]
- 120064676: biogenesis of lysosome-related organelles complex 1 subunit 1 [K20185]
- 120028075: biogenesis of lysosome-related organelles complex 1 subunit 5 [K20187]
- bloc1s5 (120050363): biogenesis of lysosome-related organelles complex 1 subunit 5 [K20187]
- bloc1s6 (120025006): biogenesis of lysosome-related organelles complex 1 subunit 6 [K20188]
- 120026842: dysbindin [K20189]
- dtnbp1a (120031069): dysbindin [K20189]
- 120028576: ragulator complex protein LAMTOR1-like isoform X1 [K20397]
- 120036055: ragulator complex protein LAMTOR1-like [K20397]
- 120031103: ragulator complex protein LAMTOR2 [K20398]
- 120047624: ragulator complex protein LAMTOR2 [K20398]
- 120032190: ragulator complex protein LAMTOR4 [K20399]
- 120049325: ragulator complex protein LAMTOR4-like [K20399]
- deptor (120048895): DEP domain-containing mTOR-interacting protein [K20402]
- si:dkeyp-97e7.9 (120065692): DEP domain-containing mTOR-interacting protein [K20402]
- tti1 (120061199): TELO2-interacting protein 1 homolog [K20403]
- osbpl5 (120066023): oxysterol-binding protein-related protein 5 [K20464]
- 120052297: kxDL motif-containing protein 1-like [K20818]
- 120066351: BLOC-1-related complex subunit 5-like [K20819]
- borcs7 (120017915): BLOC-1 related complex subunit 7 [K20821]
- borcs8 (120053788): BLOC-1 related complex subunit 8 [K20822]
- 120061056: natural resistance-associated macrophage protein 2-like isoform X1 [K21398]
- 120062189: natural resistance-associated macrophage protein 2-like isoform X1 [K21398]
- 120065250: natural resistance-associated macrophage protein 2-like [K21398]
- fig4a (120019084): phosphatidylinositol 3,5-bisphosphate 5-phosphatase [K22913; EC 3.1.3.-]
- 120046229: pleckstrin homology domain-containing family M member 1-like isoform X1 [K23282]
- 120060901: pleckstrin homology domain-containing family M member 1-like [K23282]
- 120019119: osteopetrosis-associated transmembrane protein 1 (chloride channel 7 beta subunit) [K23863]
- ostm1 (120024358): osteopetrosis-associated transmembrane protein 1 (chloride channel 7 beta subunit) [K23863]
- dmxl1 (120045108): dmX-like protein 1 [K24155]
- 120026146: rabconnectin-3b [K24738]
- tmem175 (120063455): endosomal/lysosomal potassium channel TMEM175 [K24915]
- 120019034: nuclear receptor coactivator 7 [K25442]
- 120024216: nuclear receptor coactivator 7 [K25442]
- si:ch211-15d5.11 (120060173): nuclear receptor coactivator 7 [K25442]
- lyset (120023881): lysosomal enzyme trafficking factor [K26747]
- 120042176: integral membrane protein GPR155-like [K28455]
- 120051474: integral membrane protein GPR155-like [K28455]
- 120057871: integral membrane protein GPR155-like [K28455]
- 120064382: integral membrane protein GPR155-like [K28455]
